L-leucine biosynthesis in Paradevosia tibetensis

Class: Amino-acid biosynthesis. Proteins placed by automatic annotation (unreviewed entries).

Sub-pathway: L-leucine from 3-methyl-2-oxobutanoate
Step 1 of 4: 2-isopropylmalate synthase (EC 2.3.3.13). Genes: leuA (FNA67_14465, A0A5B9DSI6)
  3-methyl-2-oxobutanoate + acetyl-CoA + H2O = (2S)-2-isopropylmalate + CoA + H(+) [RHEA:21524]
Step 2 of 4: 3-isopropylmalate dehydratase (EC 4.2.1.33). Genes: leuD (FNA67_20850, A0A5B9DTR9), leuC (FNA67_20575, A0A5B9DVE6)
  (2R,3S)-3-isopropylmalate = (2S)-2-isopropylmalate [RHEA:32287]
Step 3 of 4: 3-isopropylmalate dehydrogenase (EC 1.1.1.85). Genes: leuB (FNA67_20830, A0A5B9DVL1)
  (2R,3S)-3-isopropylmalate + NAD(+) = 4-methyl-2-oxopentanoate + CO2 + NADH [RHEA:32271]
Step 4 of 4: branched-chain-amino-acid transaminase (EC 2.6.1.42). Genes: ilvE (FNA67_15955, A0A5B9DS26)
  L-valine + 2-oxoglutarate = 3-methyl-2-oxobutanoate + L-glutamate [RHEA:24813]
  L-leucine + 2-oxoglutarate = 4-methyl-2-oxopentanoate + L-glutamate [RHEA:18321]
  L-isoleucine + 2-oxoglutarate = (S)-3-methyl-2-oxopentanoate + L-glutamate [RHEA:24801]
